2741495.3 (emmamglass/ProbioticsAndWomensHealth): Glycerolipid metabolism
Organism: Sphingomonas hominis
6 reactions and 10 genes.
The model file names no subsystems; reactions are grouped by the subsystem or pathway that their identifiers have in BiGG, VMH, KEGG or MetaCyc, so a group may be only a fragment of its pathway.
The model names genes by KEGG entries, such as stax:MC45_12665. These are probably homologs, not this organism's own genes.

1. Digalactosyl-diacylglycerol galactohydrolase, EC 3.2.1.22
   2,3-Di-O-acyl-1-O-(6-O-alpha-D-galactosyl-beta-D-galactosyl)-D- glycerol + H2O <-> MGDG + alpha-D-Galactose  (cytosol)
   Genes: stax:MC45_12665

2. UDPglucose:1,2-diacylglycerol 3-D-glucosyltransferase, EC 2.4.1.157, 2.4.1.336
   UDP-glucose + 1,2-Diacyl-sn-glycerol <-> Glcbeta1->3acyl2Gro + UDP  (cytosol)
   Genes: glj:GKIL_1986 or stri:C7M71_001420

3. ATP:1,2-diacylglycerol 3-phosphotransferase, EC 2.7.1.107
   ATP + 1,2-Diacyl-sn-glycerol <-> 1,2-diacyl-sn-glycerol 3-phosphate + ADP + H+  (cytosol)
   Genes: bcn:Bcen_1660 or span:AWL63_15790 or plab:C6361_00605

4. D-Glyceraldehyde:Nad+ Oxidoreductase, EC 1.2.1.3
   D-Glyceraldehyde + H2O + NAD -> NADH + 2 H+ + Glycerate  (cytosol)
   Genes: bxe:Bxe_A0172 or sphf:DM480_12270

5. Monoacylglycerol Acylhydrolase, EC 3.1.1.23, 3.1.1.79
   Glyceride + H2O <-> Carboxylic acid + H+ + Glycerol  (cytosol)
   Genes: srm:SRM_02040

6. ATP:glycerol 3-phosphotransferase, EC 2.7.1.30
   ATP + Glycerol <-> ADP + H+ + Glycerol-3-phosphate  (cytosol)
   Genes: snj:A7E77_04045